Organism: Lonicera japonica
Source: MapMan bin assignment (PLAZA 5.0)

Genes assigned to this bin (2):
- Lj2A198T54
- Lj9A575T45

MapMan bin: Lipid metabolism > lipid degradation > phospholipase activities > phospholipase D activities > phospholipase D (PLD-beta/gamma)
Identifier: 5.7.2.4.2
Parent bin: Lipid metabolism > lipid degradation > phospholipase activities > phospholipase D activities
